Organism: Mus musculus (translated from human by orthology)
Evidence: text mining, prediction, high-throughput screens or automatic expansion of pathway diagrams; not curated as such by hand

Text-mined or predicted regulation:
- Transcription factors without a cited paper, each regulates transcription of [this gene product]: Stat1 [PAZAR, DoRothEA confidence D]

Target: Dcdc2b
Identifier: J3KML0